Fatty acid metabolism in Oryzias sinensis

Class: Lipid metabolism. Proteins placed by automatic annotation (unreviewed entries).

Member: palmitoyl-CoA hydrolase (EC 3.1.2.2). Genes: ENSOSIG00000008268.1 (A0A8C7XLY2)
  hexadecanoyl-CoA + H2O = hexadecanoate + CoA + H(+) [RHEA:16645]
  tetradecanoyl-CoA + H2O = tetradecanoate + CoA + H(+) [RHEA:40119]
  dodecanoyl-CoA + H2O = dodecanoate + CoA + H(+) [RHEA:30135]
  butanoyl-CoA + H2O = butanoate + CoA + H(+) [RHEA:40111]
Member. Genes: ENSOSIG00000008268.1 (A0A8C7XKM9)
  butanoyl-CoA + H2O = butanoate + CoA + H(+) [RHEA:40111]
Other members. Genes: ENSOSIG00000018341.1 (A0A8C7Z3B1), ENSOSIG00000022573.1 (A0A8C7ZSC7)
